MapMan bin: Coenzyme metabolism > biotin biosynthesis > bifunctional diaminopelargonic acid (DAPA) aminotransferase and dethiobiotin synthetase
Species: Oryza sativa Kitaake
Database: MapMan bin assignment (PLAZA 5.0)
Identifier: 7.6.2
Parent bin: Coenzyme metabolism > biotin biosynthesis

Genes assigned to this bin (1):
- OsKitaake08g083000
